1547448.3 (emmamglass/ProbioticsAndWomensHealth): Biosynthesis of 12-, 14- and 16-membered macrolides
Organism: Arachnia rubra
9 reactions and 6 genes.
The model file names no subsystems; reactions are grouped by the subsystem or pathway that their identifiers have in BiGG, VMH, KEGG or MetaCyc, so a group may be only a fragment of its pathway.
Gene identifiers with a prefix, such as sma:SAVERM_942, appear to be sequence matches in KEGG and can belong to other species.

reaction | equation | compartment | EC | gene rule | PMID
rxn15619_c: R06458 | Malonyl-CoA + 5 L-methylmalonyl-CoA + 5 NADPH + 11 H+ => 10-Deoxymethynolide + 2 H2O + 5 NADP + 6 CoA + 6 CO2 | cytosol | - | ag:AAC69331 or ag:AAC69329 | -
rxn15621_c: R06459 | 5 NADPH + 12 H+ + Malonyl-CoA + 6 L-methylmalonyl-CoA => Narbonolide + 2 H2O + 5 NADP + 7 CoA + 7 CO2 | cytosol | - | ag:AAC69331 or ag:AAC69329 | -
rxn04313_c: Dtdp-L-Mycarose:Demethyllactenocin 4'-O-Alpha-Mycarosyltransferase | dTDP-L-mycarose + Demethyllactenocin <=> dTDP + Demethylmacrocin | cytosol | 2.4.1.- | ag:AAD41824 | -
rxn04316_c: rxn04316 | dTDP-L-olivose + Oleandolide <=> L-Olivosyl-oleandolide + dTDP | cytosol | 2.4.1.- | ag:CAA05642 | -
rxn15629_c: R06483 | Isobutyryl-CoA + 9 NADPH + 21 H+ + 7 Malonyl-CoA + 5 L-methylmalonyl-CoA <=> 6,8a-Seco-6,8a-deoxy-5-oxoavermectin ''1b'' aglycone + 6 H2O + 9 NADP + 13 CoA + 12 CO2 | cytosol | - | sma:SAVERM_942 | -
rxn15627_c: R06482 | 9 NADPH + 21 H+ + 7 Malonyl-CoA + Isobutyryl-CoA + 5 L-methylmalonyl-CoA <=> 6,8a-Seco-6,8a-deoxy-5-oxoavermectin ''2b'' aglycone + 5 H2O + 9 NADP + 13 CoA + 12 CO2 | cytosol | - | sma:SAVERM_942 | -
rxn15623_c: R06480 | 2-Methylbutyryl-CoA + 9 NADPH + 21 H+ + 7 Malonyl-CoA + 5 L-methylmalonyl-CoA <=> 6,8a-Seco-6,8a-deoxy-5-oxoavermectin ''2a'' aglycone + 5 H2O + 9 NADP + 13 CoA + 12 CO2 | cytosol | - | sma:SAVERM_942 | -
rxn15625_c: R06481 | 9 NADPH + 21 H+ + 7 Malonyl-CoA + 2-Methylbutyryl-CoA + 5 L-methylmalonyl-CoA <=> 6,8a-Seco-6,8a-deoxy-5-oxoavermectin ''1a'' aglycone + 6 H2O + 9 NADP + 13 CoA + 12 CO2 | cytosol | - | sma:SAVERM_942 | -
rxn15617_c: R06453 | 6 NADPH + 13 H+ + Malonyl-CoA + 6 L-methylmalonyl-CoA => 8,8a-Deoxyoleandolide + H2O + 6 NADP + 7 CoA + 7 CO2 | cytosol | - | ag:AAF82408 | -